D-sorbitol degradation I in Scytosiphon promiscuus
Subsystem of 16bestgem Scytosiphon promiscuus MALE, a genome-scale metabolic model of Scytosiphon promiscuus. It holds 3 reactions and 7 genes.

reaction | equation | compartment | EC | gene rule | PMID
D-sorbitol 2-dehydrogenase | D-sorbitol + NAD+ ⇌ keto-D-fructose + NADH + H+ | cytosol | - | S_promiscuus_M_contig28_8290_1 | -
RXN-14515 | keto-D-fructose → β-D-fructofuranose | cytosol | - | - | -
ATP:D-fructose 6-phosphotransferase | β-D-fructofuranose + ATP → H+ + β-D-fructofuranose 6-phosphate + ADP | cytosol | - | (S_promiscuus_M_contig5_14875_1) or (S_promiscuus_M_contig28_8276_1) or (S_promiscuus_M_contig13_2418_1 and S_promiscuus_M_contig13_2417_1) or (S_promiscuus_M_contig13_2417_1) or (S_promiscuus_M_contig2_4972_1) or (S_promiscuus_M_contig22_6559_1) | -

Genes: S_promiscuus_M_contig5_14875_1, S_promiscuus_M_contig28_8276_1, S_promiscuus_M_contig13_2418_1, S_promiscuus_M_contig13_2417_1, S_promiscuus_M_contig2_4972_1, S_promiscuus_M_contig22_6559_1, S_promiscuus_M_contig28_8290_1